Coenzyme metabolism > iron-sulfur cluster assembly machinery > mitochondrial ISC system > transfer phase > assembly factor (INDL)
Glycine max, MapMan bin assignment (PLAZA 5.0)

Identifier: 7.11.2.2.3
Parent bin: Coenzyme metabolism > iron-sulfur cluster assembly machinery > mitochondrial ISC system > transfer phase

Genes assigned to this bin (2):
- LOC100802953 (iron-sulfur protein NUBPL)
- LOC100817299 (iron-sulfur protein NUBPL)
